Purine nucleoside salvage in Mediterraneibacter torques

Class: Purine metabolism. Proteins placed by automatic annotation (unreviewed entries).

Member: purine-nucleoside phosphorylase (EC 2.4.2.1). Genes: punA (RTSSTS7063_02596, A0A656CV15)
  a purine 2'-deoxy-D-ribonucleoside + phosphate = a purine nucleobase + 2-deoxy-alpha-D-ribose 1-phosphate [RHEA:36431]
